Nitrate reduction (assimilation) in Aminobacter aganoensis

Class: Nitrogen metabolism. Proteins placed by automatic annotation (unreviewed entries).

Other members. Genes: GGR00_002572 (A0A7X0F7W8)
